Coenzyme metabolism > iron-sulfur cluster assembly machinery > plastidial SUF system > assembly phase > SUF-BCD scaffold complex > component SUF-B
Triticum turgidum, MapMan bin assignment (PLAZA 5.0)

Identifier: 7.11.1.1.1.1
Parent bin: Coenzyme metabolism > iron-sulfur cluster assembly machinery > plastidial SUF system > assembly phase > SUF-BCD scaffold complex

Genes assigned to this bin (1):
- TRITD3Av1G214130
